EMBL GEMs Sunxiuqinia elliptica CGMCC 1 9156: Lipids
Organism: Sunxiuqinia elliptica CGMCC 1 9156
4 reactions and 1 gene.
The model file names no subsystems; reactions are grouped by the subsystem or pathway that their identifiers have in BiGG, VMH, KEGG or MetaCyc, so a group may be only a fragment of its pathway.

- Acetyl-CoA + Decanoyl CoA ⇌ 3-Oxododecanoyl-CoA + CoA in the cytosol. Acetyl CoA C acyltransferase  decanoyl CoA (EC 2.3.1.16), no gene assigned.
- Acetyl-CoA + Dodecanoyl CoA n C120CoA ⇌ 3-Oxotetradecanoyl-CoA + CoA in the cytosol. Acetyl CoA C acyltransferase  dodecanoyl CoA, no gene assigned.
- NAD+ + Decanoyl CoA ⇌ Trans-Dec-2-enoyl-CoA + H+ + NADH in the cytosol. Acyl CoA dehydrogenase  decanoyl CoA (EC 1.1.1, 1.3.99.3), encoded by WP_093918960.1.
- NAD+ + Dodecanoyl CoA n C120CoA ⇌ H+ + NADH + Trans Dodec 2 enoyl CoA in the cytosol. Acyl CoA dehydrogenase  dodecanoyl CoA, encoded by WP_093918960.1.